Organism: Sphingomonas gellani. Proteins placed by automatic annotation (unreviewed entries).

Sub-pathway: L-isoleucine from 2-oxobutanoate
Step 1 of 4: acetolactate synthase (EC 2.2.1.6). Genes: SAMN05192583_0111 (A0A1H7Y5Q7), SAMN05192583_0110 (A0A1H7Y620)
  2 pyruvate + H(+) = (2S)-2-acetolactate + CO2 [RHEA:25249]
Step 2 of 4: ketol-acid reductoisomerase (NADP(+)) (EC 1.1.1.86); ketol-acid reductoisomerase [NAD(P)(+)] (EC 1.1.1.383). Genes: ilvC (SAMN05192583_0109, A0A1H7Y897)
  (2R)-2,3-dihydroxy-3-methylbutanoate + NADP(+) = (2S)-2-acetolactate + NADPH + H(+) [RHEA:22068]
  (2R,3R)-2,3-dihydroxy-3-methylpentanoate + NADP(+) = (S)-2-ethyl-2-hydroxy-3-oxobutanoate + NADPH + H(+) [RHEA:13493]
Step 3 of 4: dihydroxy-acid dehydratase (EC 4.2.1.9). Genes: ilvD (SAMN05192583_0843, A0A1H7ZVS0)
  (2R,3R)-2,3-dihydroxy-3-methylpentanoate = (S)-3-methyl-2-oxopentanoate + H2O [RHEA:27694]
  (2R)-2,3-dihydroxy-3-methylbutanoate = 3-methyl-2-oxobutanoate + H2O [RHEA:24809]
Step 4 of 4: branched-chain-amino-acid transaminase (EC 2.6.1.42). Genes: SAMN05192583_0519 (A0A1H7Z2E8)
  L-isoleucine + 2-oxoglutarate = (S)-3-methyl-2-oxopentanoate + L-glutamate [RHEA:24801]
  L-leucine + 2-oxoglutarate = 4-methyl-2-oxopentanoate + L-glutamate [RHEA:18321]
  L-valine + 2-oxoglutarate = 3-methyl-2-oxobutanoate + L-glutamate [RHEA:24813]

Pathway: L-isoleucine biosynthesis (amino-acid biosynthesis) in Sphingomonas gellani.
